Organism: Polycladomyces abyssicola. Proteins placed by automatic annotation (unreviewed entries).

Sub-pathway: CoA from (R)-pantothenate
Step 1 of 5: pantothenate kinase (EC 2.7.1.33). Genes: coaX (JIR001_00870, A0A8D5UDF3)
  (R)-pantothenate + ATP = (R)-4'-phosphopantothenate + ADP + H(+) [RHEA:16373]
Step 3 of 5: phosphopantothenoylcysteine decarboxylase (EC 4.1.1.36); phosphopantothenate--cysteine ligase (CTP) (EC 6.3.2.5). Genes: dfp (JIR001_19780, A0A8D5UHX4)
  N-[(R)-4-phosphopantothenoyl]-L-cysteine + H(+) = (R)-4'-phosphopantetheine + CO2 [RHEA:16793]
  (R)-4'-phosphopantothenate + L-cysteine + CTP = N-[(R)-4-phosphopantothenoyl]-L-cysteine + CMP + diphosphate + H(+) [RHEA:19397]
Step 4 of 5: pantetheine-phosphate adenylyltransferase (EC 2.7.7.3). Genes: coaD (JIR001_19510, A0A8D5UGA3)
  (R)-4'-phosphopantetheine + ATP + H(+) = 3'-dephospho-CoA + diphosphate [RHEA:19801]
Step 5 of 5: dephospho-CoA kinase (EC 2.7.1.24). Genes: coaE (JIR001_08660, A0A8D5UF40)
  3'-dephospho-CoA + ATP = ADP + CoA + H(+) [RHEA:18245]

Pathway: coenzyme A biosynthesis (cofactor biosynthesis) in Polycladomyces abyssicola.
